Thiamine diphosphate biosynthesis in Paenacidovorax monticola

Class: Cofactor biosynthesis. Proteins placed by automatic annotation (unreviewed entries).

Sub-pathway: thiamine phosphate from 4-amino-2-methyl-5-diphosphomethylpyrimidine and 4-methyl-5-(2-phosphoethyl)-thiazole
Step 1 of 1: thiamine phosphate synthase (EC 2.5.1.3). Genes: thiE (H9L24_02840, A0A7H0HHA4)
  2-[(2R,5Z)-2-carboxy-4-methylthiazol-5(2H)-ylidene]ethyl phosphate + 4-amino-2-methyl-5-(diphosphooxymethyl)pyrimidine + 2 H(+) = thiamine phosphate + CO2 + diphosphate [RHEA:47844]
  4-methyl-5-(2-phosphooxyethyl)-thiazole + 4-amino-2-methyl-5-(diphosphooxymethyl)pyrimidine + H(+) = thiamine phosphate + diphosphate [RHEA:22328]
  2-(2-carboxy-4-methylthiazol-5-yl)ethyl phosphate + 4-amino-2-methyl-5-(diphosphooxymethyl)pyrimidine + 2 H(+) = thiamine phosphate + CO2 + diphosphate [RHEA:47848]

Not placed at a step:
Member: thiazole synthase (EC 2.8.1.10). Genes: thiG (H9L24_02845, A0A7H0HHA5)
  [ThiS sulfur-carrier protein]-C-terminal-Gly-aminoethanethioate + 2-iminoacetate + 1-deoxy-D-xylulose 5-phosphate = [ThiS sulfur-carrier protein]-C-terminal Gly-Gly + 2-[(2R,5Z)-2-carboxy-4-methylthiazol-5(2H)-ylidene]ethyl phosphate + 2 H2O + H(+) [RHEA:26297]
Other members. Genes: thiD (H9L24_02955, A0A7H0HHC2)
